heptaprenyl diphosphate biosynthesis

Organism: Zea mays Oh43
Source: MaizeGDB_E2P2_Oh43 E2P2 pathway table (computationally predicted pathway/genome database)

Identifier: PWY-5807
Pathway class: All-trans Polyprenyl Diphosphate Biosynthesis
Linked pathways: (2E,6E)-farnesyl diphosphate -> trans, trans-farnesyl diphosphate biosynthesis
Evidence in the reference record: computational

Summary (from the reference record of this pathway):
In this pathway multiple units of isopentenyl diphosphate (IPP) undergo a series of polymerizations to form a polyisoprenoid chain.

The sequential addition of isoprenyl units to (2E,6E)-farnesyl diphosphate is performed by polyprenyl diphosphate synthase enzymes such as the Escherichia coli enzyme octaprenyl diphosphate synthase.

Additional isoprenoid units are added to a maximal length that is determined by the specific enzyme. Most organisms generate polyprenyl chains of predominantly one length. Once completed, the polyprenyl chain is incorporated into other molecules, such as quinones. The enzyme that attaches the polyprenyl chain to the quinone precursor molecule does not have a preference towards a particular length. Thus, the length of the polyprenyl chain in the mature quinone molecule is determined by the predominant polyprenyl diphosphate synthase enzyme of the organism.

In most organisms there is one type of a predominant quinone, with a specific polyprenyl chain length. However, most organisms also have minor amounts of quinones with a different polyprenyl chain length.

Organisms whose main quinone contains a chain of 7 isoprenyl units include some Gram-negative bacteria (for example, the gliding bacterium Flexibacter elegans and the phototroph Allochromatium vinosum strain D), but mostly Gram-positive bacteria, such as many members of the Bacillus, Staphylococcus and Listeria genera. For a review detailing the polyprenyl chain length in different bacteria, see [PMID 7022156].

Steps:
1. (2E,6E)-farnesyl diphosphate + 4 3-methylbut-3-en-1-yl diphosphate => all-trans-heptaprenyl diphosphate + 4 diphosphate (EC 2.5.1.30; TRANS-HEXAPRENYLTRANSTRANSFERASE-RXN)
   enzyme: heptaprenyl diphosphate synthase, encoded by Zm00039ab312780, Zm00039ab326780, Zm00039ab374970

Genes (3): Zm00039ab312780, Zm00039ab326780, Zm00039ab374970
